# APOBEC3B
Organism: Homo sapiens
Evidence: text mining, prediction, high-throughput screens or automatic expansion of pathway diagrams; not curated as such by hand
Identifier: Q9UH17
Protein name: DNA dC->dU-editing enzyme APOBEC-3B

Text-mined or predicted regulation:
- Transcription factors without a cited paper, each regulates transcription of APOBEC3B: CTCF, FOS, HNF4A [PAZAR, DoRothEA confidence D]; NFYB [IntAct, DoRothEA confidence D]; SPI1 [ENCODE-proximal]